Organism: Blautia hansenii DSM 20583, genome GCF_002222595.2 (Clostridia); 3 of 5 orthologous groups of one pathway present.

- XapA, Purine nucleoside phosphorylase (COG0005; EC 2.4.2.1): CGC63_RS13960 (WP_009246661.1, 275 aa)
- Apt, Adenine/guanine phosphoribosyltransferases (COG0503; EC 2.4.2.7): CGC63_RS05105 (WP_004223051.1, 190 aa), CGC63_RS05230 (WP_004222987.1, 179 aa)
- HptA, Hypoxanthine-guanine phosphoribosyltransferase (COG0634; EC 2.4.2.8): CGC63_RS02700 (WP_004221063.1, 174 aa)
Not found in this genome: DeoD (COG0813), Hpt1 (COG2236)

Pathway or system: Purine salvage.
